A KEGG organism pathway
Organism: Pseudomonas rhodesiae (Prokaryotes > Bacteria > other Gammaproteobacteria > Pseudomonas)
Derived from the reference map by orthology, which does not show that the pathway is active here.

Reaction sequence 1
1) Pyruvate + Thiamin diphosphate => 2-(alpha-Hydroxyethyl)thiamine diphosphate. Pyruvate + Thiamin diphosphate <=> 2-(alpha-Hydroxyethyl)thiamine diphosphate + CO2 (R00014, EC 1.2.4.1). Catalysed by pyruvate dehydrogenase E1 component: aceE (HRH33_03225).
2) 2-(alpha-Hydroxyethyl)thiamine diphosphate + Enzyme N6-(lipoyl)lysine <=> [Dihydrolipoyllysine-residue acetyltransferase] S-acetyldihydrolipoyllysine + Thiamin diphosphate (R03270, EC 1.2.4.1). Catalysed by pyruvate dehydrogenase E1 component: aceE.
3) [Dihydrolipoyllysine-residue acetyltransferase] S-acetyldihydrolipoyllysine => Acetyl-CoA + Enzyme N6-(dihydrolipoyl)lysine. Acetyl-CoA + Enzyme N6-(dihydrolipoyl)lysine <=> CoA + [Dihydrolipoyllysine-residue acetyltransferase] S-acetyldihydrolipoyllysine (R02569, EC 2.3.1.12). Catalysed by pyruvate dehydrogenase E2 component (dihydrolipoyllysine-residue acetyltransferase): aceF (HRH33_03220), HRH33_11865.
- Alternative to steps 1-3: Pyruvate => Acetyl-CoA. Pyruvate + CoA + NAD+ <=> Acetyl-CoA + CO2 + NADH + H+ (R00209, EC 1.2.1.104). Catalysed by pyruvate dehydrogenase E1 component: aceE; dihydrolipoyl dehydrogenase: lpdA (HRH33_09890), lpdA (HRH33_17530); pyruvate dehydrogenase E2 component (dihydrolipoyllysine-residue acetyltransferase): aceF, HRH33_11865.
4) Enzyme N6-(dihydrolipoyl)lysine <=> Enzyme N6-(lipoyl)lysine. Enzyme N6-(dihydrolipoyl)lysine + NAD+ <=> Enzyme N6-(lipoyl)lysine + NADH + H+ (R07618, EC 1.8.1.4). Catalysed by dihydrolipoyl dehydrogenase: lpdA.

Reaction sequence 2
1) Octanoyl-[acp] => [Lipoyl-carrier protein E2]-N6-octanoyl-L-lysine. Octanoyl-[acp] + Lipoyl-carrier protein E2 <=> [Lipoyl-carrier protein E2]-N6-octanoyl-L-lysine + Acyl-carrier protein (R12427, EC 2.3.1.181). Catalysed by lipoyl(octanoyl) transferase: lipB (HRH33_23635).
2) [Lipoyl-carrier protein E2]-N6-octanoyl-L-lysine => Enzyme N6-(dihydrolipoyl)lysine. [Lipoyl-carrier protein E2]-N6-octanoyl-L-lysine + [Fe-S] cluster scaffold protein carrying a [4Fe-4S]2+ cluster + 2 S-Adenosyl-L-methionine + 2 Reduced [2Fe-2S] ferredoxin + 8 H+ <=> Enzyme N6-(dihydrolipoyl)lysine + [Fe-S] cluster scaffold protein + 2 Hydrogen sulfide + 4 Fe2+ + 2 L-Methionine + 2 5'-Deoxyadenosine + 2 Oxidized [2Fe-2S] ferredoxin (R12423, EC 2.8.1.8). Catalysed by lipoyl synthase: lipA (HRH33_23630).
3) From the substrate of step 1: Octanoyl-[acp] => [Glycine cleavage system H]-N6-octanoyl-L-lysine. Octanoyl-[acp] + Glycine cleavage system H <=> [Glycine cleavage system H]-N6-octanoyl-L-lysine + Acyl-carrier protein (R12428, EC 2.3.1.181). Catalysed by lipoyl(octanoyl) transferase: lipB.
4) [Glycine cleavage system H]-N6-octanoyl-L-lysine => Dihydrolipoylprotein. [Glycine cleavage system H]-N6-octanoyl-L-lysine + [Fe-S] cluster scaffold protein carrying a [4Fe-4S]2+ cluster + 2 S-Adenosyl-L-methionine + 2 Reduced [2Fe-2S] ferredoxin + 8 H+ <=> Dihydrolipoylprotein + [Fe-S] cluster scaffold protein + 2 Hydrogen sulfide + 4 Fe2+ + 2 L-Methionine + 2 5'-Deoxyadenosine + 2 Oxidized [2Fe-2S] ferredoxin (R12424, EC 2.8.1.8). Catalysed by lipoyl synthase: lipA.

Reaction sequence 3
1) Glycine + Lipoylprotein <=> [Protein]-S8-aminomethyldihydrolipoyllysine + CO2 (R03425, EC 1.4.4.2). Catalysed by glycine cleavage system P protein (glycine dehydrogenase): gcvP (HRH33_21375).
2) [Protein]-S8-aminomethyldihydrolipoyllysine + Tetrahydrofolate <=> Dihydrolipoylprotein + 5,10-Methylenetetrahydrofolate + Ammonia (R04125, EC 2.1.2.10). Catalysed by glycine cleavage system T protein (aminomethyltransferase): gcvT (HRH33_21385), gcvT (HRH33_25890).
3) Dihydrolipoylprotein <=> Lipoylprotein. Dihydrolipoylprotein + NAD+ <=> Lipoylprotein + NADH + H+ (R03815, EC 1.8.1.4). Catalysed by dihydrolipoyl dehydrogenase: lpdA.
4) From the substrate of step 2: Glycine + Tetrahydrofolate => Ammonia + 5,10-Methylenetetrahydrofolate. Glycine + Tetrahydrofolate + NAD+ <=> 5,10-Methylenetetrahydrofolate + Ammonia + CO2 + NADH + H+ (R01221, EC 1.4.1.27). Catalysed by glycine cleavage system P protein (glycine dehydrogenase): gcvP; dihydrolipoyl dehydrogenase: lpdA; glycine cleavage system T protein (aminomethyltransferase): gcvT; glycine cleavage system H protein: gcvH (HRH33_21370), gcvH (HRH33_25885).

Further reactions
- Links Enzyme N6-(dihydrolipoyl)lysine + 2-Methylpropanoyl-CoA and [Dihydrolipoyllysine-residue (2-methylpropanoyl)transferase] S-(2-methylpropanoyl)dihydrolipoyllysine. 2-Methylpropanoyl-CoA + Enzyme N6-(dihydrolipoyl)lysine <=> CoA + [Dihydrolipoyllysine-residue (2-methylpropanoyl)transferase] S-(2-methylpropanoyl)dihydrolipoyllysine (R02662, EC 2.3.1.168). Catalysed by 2-oxoisovalerate dehydrogenase E2 component (dihydrolipoyl transacylase): HRH33_17525.
- Links Enzyme N6-(dihydrolipoyl)lysine + (S)-2-Methylbutanoyl-CoA and [Dihydrolipoyllysine-residue (2-methylpropanoyl)transferase] S-(2-methylbutanoyl)dihydrolipoyllysine. (S)-2-Methylbutanoyl-CoA + Enzyme N6-(dihydrolipoyl)lysine <=> CoA + [Dihydrolipoyllysine-residue (2-methylpropanoyl)transferase] S-(2-methylbutanoyl)dihydrolipoyllysine (R03174, EC 2.3.1.168). Catalysed by 2-oxoisovalerate dehydrogenase E2 component (dihydrolipoyl transacylase): HRH33_17525.
- Links Enzyme N6-(dihydrolipoyl)lysine + 3-Methylbutanoyl-CoA and [Dihydrolipoyllysine-residue (2-methylpropanoyl)transferase] S-(3-methylbutanoyl)dihydrolipoyllysine. 3-Methylbutanoyl-CoA + Enzyme N6-(dihydrolipoyl)lysine <=> CoA + [Dihydrolipoyllysine-residue (2-methylpropanoyl)transferase] S-(3-methylbutanoyl)dihydrolipoyllysine (R04097, EC 2.3.1.168). Catalysed by 2-oxoisovalerate dehydrogenase E2 component (dihydrolipoyl transacylase): HRH33_17525.
- 2-Oxoglutarate + Thiamin diphosphate => 3-Carboxy-1-hydroxypropyl-ThPP. 2-Oxoglutarate + Thiamin diphosphate <=> 3-Carboxy-1-hydroxypropyl-ThPP + CO2 (R00621, EC 1.2.4.2). Catalysed by 2-oxoglutarate dehydrogenase E1 component: HRH33_09880.
- 3-Carboxy-1-hydroxypropyl-ThPP + Enzyme N6-(lipoyl)lysine <=> [Dihydrolipoyllysine-residue succinyltransferase] S-succinyldihydrolipoyllysine + Thiamin diphosphate (R03316, EC 1.2.4.2). Catalysed by 2-oxoglutarate dehydrogenase E1 component: HRH33_09880.
- Links Thiamin diphosphate + 3-Methyl-2-oxobutanoic acid and 2-Methyl-1-hydroxypropyl-ThPP. 3-Methyl-2-oxobutanoic acid + Thiamin diphosphate <=> 2-Methyl-1-hydroxypropyl-ThPP + CO2 (R07599, EC 1.2.4.4). Catalysed by 2-oxoisovalerate dehydrogenase E1 component subunit alpha: HRH33_17515; 2-oxoisovalerate dehydrogenase E1 component subunit beta: HRH33_17520.
- Links 2-Methyl-1-hydroxypropyl-ThPP + Enzyme N6-(lipoyl)lysine and Thiamin diphosphate + [Dihydrolipoyllysine-residue (2-methylpropanoyl)transferase] S-(2-methylpropanoyl)dihydrolipoyllysine. 2-Methyl-1-hydroxypropyl-ThPP + Enzyme N6-(lipoyl)lysine <=> [Dihydrolipoyllysine-residue (2-methylpropanoyl)transferase] S-(2-methylpropanoyl)dihydrolipoyllysine + Thiamin diphosphate (R07600, EC 1.2.4.4). Catalysed by 2-oxoisovalerate dehydrogenase E1 component subunit alpha: HRH33_17515; 2-oxoisovalerate dehydrogenase E1 component subunit beta: HRH33_17520.
- Links Thiamin diphosphate + 4-Methyl-2-oxopentanoate and 3-Methyl-1-hydroxybutyl-ThPP. 4-Methyl-2-oxopentanoate + Thiamin diphosphate <=> 3-Methyl-1-hydroxybutyl-ThPP + CO2 (R07601, EC 1.2.4.4). Catalysed by 2-oxoisovalerate dehydrogenase E1 component subunit alpha: HRH33_17515; 2-oxoisovalerate dehydrogenase E1 component subunit beta: HRH33_17520.
- Links 3-Methyl-1-hydroxybutyl-ThPP + Enzyme N6-(lipoyl)lysine and Thiamin diphosphate + [Dihydrolipoyllysine-residue (2-methylpropanoyl)transferase] S-(3-methylbutanoyl)dihydrolipoyllysine. 3-Methyl-1-hydroxybutyl-ThPP + Enzyme N6-(lipoyl)lysine <=> [Dihydrolipoyllysine-residue (2-methylpropanoyl)transferase] S-(3-methylbutanoyl)dihydrolipoyllysine + Thiamin diphosphate (R07602, EC 1.2.4.4). Catalysed by 2-oxoisovalerate dehydrogenase E1 component subunit alpha: HRH33_17515; 2-oxoisovalerate dehydrogenase E1 component subunit beta: HRH33_17520.
- Links Thiamin diphosphate + (S)-3-Methyl-2-oxopentanoic acid and 2-Methyl-1-hydroxybutyl-ThPP. (S)-3-Methyl-2-oxopentanoic acid + Thiamin diphosphate <=> 2-Methyl-1-hydroxybutyl-ThPP + CO2 (R07603, EC 1.2.4.4). Catalysed by 2-oxoisovalerate dehydrogenase E1 component subunit alpha: HRH33_17515; 2-oxoisovalerate dehydrogenase E1 component subunit beta: HRH33_17520.
- Links 2-Methyl-1-hydroxybutyl-ThPP + Enzyme N6-(lipoyl)lysine and Thiamin diphosphate + [Dihydrolipoyllysine-residue (2-methylpropanoyl)transferase] S-(2-methylbutanoyl)dihydrolipoyllysine. 2-Methyl-1-hydroxybutyl-ThPP + Enzyme N6-(lipoyl)lysine <=> [Dihydrolipoyllysine-residue (2-methylpropanoyl)transferase] S-(2-methylbutanoyl)dihydrolipoyllysine + Thiamin diphosphate (R07604, EC 1.2.4.4). Catalysed by 2-oxoisovalerate dehydrogenase E1 component subunit alpha: HRH33_17515; 2-oxoisovalerate dehydrogenase E1 component subunit beta: HRH33_17520.
- [Dihydrolipoyllysine-residue succinyltransferase] S-glutaryldihydrolipoyllysine => Enzyme N6-(dihydrolipoyl)lysine + Glutaryl-CoA. Glutaryl-CoA + Enzyme N6-(dihydrolipoyl)lysine <=> CoA + [Dihydrolipoyllysine-residue succinyltransferase] S-glutaryldihydrolipoyllysine (R02571, EC 2.3.1.61). Catalysed by 2-oxoglutarate dehydrogenase E2 component (dihydrolipoamide succinyltransferase): odhB (HRH33_09885).
- [Dihydrolipoyllysine-residue succinyltransferase] S-succinyldihydrolipoyllysine => Succinyl-CoA + Enzyme N6-(dihydrolipoyl)lysine. Succinyl-CoA + Enzyme N6-(dihydrolipoyl)lysine <=> CoA + [Dihydrolipoyllysine-residue succinyltransferase] S-succinyldihydrolipoyllysine (R02570, EC 2.3.1.61). Catalysed by 2-oxoglutarate dehydrogenase E2 component (dihydrolipoamide succinyltransferase): odhB.

The pathway described above: Lipoic acid metabolism - Pseudomonas rhodesiae
KEGG pathway prx00785
Class: Metabolism > Metabolism of cofactors and vitamins

Modules complete in this genome
- Glycine cleavage system (M00621)
- Pyruvate oxidation, pyruvate => acetyl-CoA (M00307)
- Lipoic acid biosynthesis, plants and bacteria, octanoyl-ACP => dihydrolipoyl-E2/H (M00881)
